Peptidoglycan recycling in Oharaeibacter diazotrophicus

Class: Cell wall biogenesis. Proteins placed by automatic annotation (unreviewed entries).

Member: anhydro-N-acetylmuramic acid kinase (EC 2.7.1.170). Genes: anmK (EDD54_0547, A0A4V3CWK5)
  1,6-anhydro-N-acetyl-beta-muramate + ATP + H2O = N-acetyl-D-muramate 6-phosphate + ADP + H(+) [RHEA:24952]
